# RNA biosynthesis > RNA polymerase II-dependent transcription > RNA polymerase-II phosphorylation/dephosphorylation > CTDK-I protein kinase complex > catalytic component CDKC-1/CTK1

Organism: Ceratophyllum demersum
Source: MapMan bin assignment (PLAZA 5.0)

Genes assigned to this bin (3):
- CDE04G3298
- CDE10G0040
- CDE10G0652

Identifier: 15.3.2.1.1
Parent bin: RNA biosynthesis > RNA polymerase II-dependent transcription > RNA polymerase-II phosphorylation/dephosphorylation > CTDK-I protein kinase complex
